Pathway: Apelin signaling pathway - Rissa tridactyla (black-legged kittiwake)
KEGG pathway rtd04371
Organism: Rissa tridactyla (black-legged kittiwake) (Eukaryotes > Animals > Birds > other Neoaves)
Projected from a reference pathway through KEGG orthologs, so not all of it need apply to this organism.
Class: Environmental Information Processing > Signal transduction

Apelin is an endogenous peptide capable of binding the apelin receptor (APJ), which was originally described as an orphan G-protein-coupled receptor. Apelin and APJ are widely expressed in various tissues and organ systems. They are implicated in different key physiological processes such as angiogenesis, cardiovascular functions, cell proliferation and energy metabolism regulation. On the other hand, this ligand receptor couple is also involved in several pathologies including diabetes, obesity, cardiovascular disease and cancer.

Interactions and regulation (reference wiring, genes placed by orthology):
* Key: -> activation, -| inhibition, => induced expression, =| repressed expression, --- binding, -+- dissociation, ..> indirect effect, -/- lost interaction, ... state change.
* JAG1 => CCND1
* APLN/APELA -> APLNR/128917117 [APLNR]
* APLN/APELA =| TGFBR1
* APLNR/128917117 [APLNR] --- GNAI3 group (GNAI3, GNAI1, GNAI2, GNB1, GNB3, GNB4, GNB5, GNG2, GNG4, GNG5, GNG7, GNG10, GNG12, GNG13, GNGT2, 128905186 [GNG11]); GNB1 group (GNB1, GNB3, GNB4, GNB5, GNG2, GNG4, GNG5, GNG7, GNG10, GNG12, GNG13, GNGT2, 128901959 [GNAQ], 128902254 [GNAQ], 128905186 [GNG11]); GNA13 group (GNA13, GNB1, GNB3, GNB4, GNB5, GNG2, GNG4, GNG5, GNG7, GNG10, GNG12, GNG13, GNGT2, 128905186 [GNG11])
* APLNR/128917117 [APLNR] => PIK3C3/PIK3R4 (indirect effect)
* GNAI3 group -> PIK3CG/PIK3R5/PIK3R6; PRKCE
* GNAI3 group -| ADCY1 group (ADCY1, ADCY2, ADCY3, ADCY5, ADCY6, ADCY7, ADCY8, ADCY9)
* PRKCE -> HRAS group (HRAS, KRAS, NRAS, RRAS2, MRAS); SLC9A1; MYLK4 group (MYLK4, MYLK3, MYLK, MYLK2, 128919289 [MYLK])
* MYLK4 group -> MYL2/MYL3/128919123 [MYL4] (phosphorylation)
* HRAS group -> RAF1
* RAF1 -> MAP2K1/MAP2K2 (phosphorylation)
* MAP2K1/MAP2K2 -> MAPK1 (phosphorylation)
* MAPK1 -> RPS6KB1 (phosphorylation)
* MAPK1 -> SLC9A1
* RPS6KB1 -> RPS6
* ADCY1 group -> 3',5'-Cyclic AMP
* 3',5'-Cyclic AMP -> PRKACB
* PIK3CG/PIK3R5/PIK3R6 ..> AKT2/AKT3/AKT1 (phosphorylation)
* AKT2/AKT3/AKT1 -> NOS1/NOS2; MAPK1; PDE3B (phosphorylation)
* AKT2/AKT3/AKT1 -> MTOR (indirect effect)
* NOS1/NOS2 -> Nitric oxide
* MTOR -> RPS6KB1 (phosphorylation)
* MAPK1 -> RPS6KB1
* MAPK1 => EGR1; JAG1
* EGR1 => SPP1
* PDE3B -| 3',5'-Cyclic AMP
* GNB1 group -> PRKAA2 group (PRKAA2, PRKAB2, PRKAB1, PRKAG1, PRKAG2, PRKAG3, 128901907 [PRKAA], 128902018 [PRKAA], 128902209 [PRKAA]); HRAS group; PLCB4/PLCB1/PLCB2
* PLCB4/PLCB1/PLCB2 -> D-myo-Inositol 1,4,5-trisphosphate; Diacylglycerol
* Diacylglycerol -> PRKCE
* D-myo-Inositol 1,4,5-trisphosphate -> ITPR1/ITPR2/ITPR3; RYR2/RYR3
* RYR2/RYR3 -> Calcium cation
* Calcium cation -> CALM3 group (CALM3, CALM2, CALM1, CALML4, 128904890 [CALM])
* CALM3 group -> MYLK4 group; NOS1/NOS2
* PRKAA2 group => PLIN1
* PRKAA2 group => PPARGC1A; KLF2 (indirect effect)
* PRKAA2 group =| SPHK1 (indirect effect)
* PPARGC1A => NRF1; TFAM
* KLF2 => NOS1/NOS2
* SPHK1 -> Sphingosine 1-phosphate
* PIK3C3/PIK3R4 --- BECN1
* BECN1 -> MAP1LC3C/MAP1LC3B/MAP1LC3A
* GNA13 group -> CAMK4/128900684 [CAMK4] (indirect effect)
* CAMK4/128900684 [CAMK4] -| HDAC4/HDAC5 (phosphorylation)
* HDAC4/HDAC5 =| MEF2A group (MEF2A, MEF2B, MEF2C, MEF2D)
* MEF2A group => KLF2
* TGFBR1 -> SMAD3/128902009 [SMAD2]
* SMAD3/128902009 [SMAD2] => SPHK1; ACTA2; CCN2/128918972 [CTGF]
* SMAD3/128902009 [SMAD2] =| 128908666 [CDH1]
* PLAT -| Fibrin

Genes:
* MYLK4 (128905738): myosin light chain kinase family member 4 isoform X1 [K00907; EC 2.7.11.18]
* MYLK3 (128908823): myosin light chain kinase 3 isoform X1 [K00907; EC 2.7.11.18]
* MYLK (128913158): myosin light chain kinase, smooth muscle isoform X1 [K00907; EC 2.7.11.18]
* MYLK2 (128916803): myosin light chain kinase 2, skeletal/cardiac muscle [K00907; EC 2.7.11.18]
* 128919289: myosin light chain kinase, smooth muscle-like isoform X1 [K00907; EC 2.7.11.18]
* PIK3C3 (128902211): phosphatidylinositol 3-kinase catalytic subunit type 3 isoform X1 [K00914; EC 2.7.1.137]
* PLAT (128919568): tissue-type plasminogen activator isoform X1 [K01343; EC 3.4.21.68]
* CALM3 (128901738): calmodulin-3 isoform X1 [K02183]
* 128904890: calmodulin, striated muscle [K02183]
* CALM2 (128907192): calmodulin-2 [K02183]
* CALM1 (128909523): calmodulin-1 [K02183]
* CALML4 (128914539): calmodulin-like protein 4 isoform X1 [K02183]
* HRAS (128908943): GTPase HRas [K02833]
* RPS6 (128902160): small subunit ribosomal protein S6e [K02991]
* AGTR1 (128911210): angiotensin II receptor type 1 [K04166]
* APLNR (128908836): apelin receptor [K04174]
* 128917117: apelin receptor [K04174]
* PRKACB (128913296): cAMP-dependent protein kinase catalytic subunit beta isoform X1 [K04345; EC 2.7.11.11]
* GNG12 (128914269): guanine nucleotide-binding protein G(I)/G(S)/G(O) subunit gamma-12 [K04347]
* RAF1 (128915881): RAF proto-oncogene serine/threonine-protein kinase isoform X1 [K04366; EC 2.7.11.1]
* MAP2K1 (128914576): dual specificity mitogen-activated protein kinase kinase 1 [K04368; EC 2.7.12.2]
* MAP2K2 (128900734): dual specificity mitogen-activated protein kinase kinase 2 [K04369; EC 2.7.12.2]
* MAPK1 (128917291): mitogen-activated protein kinase 1 [K04371; EC 2.7.11.24]
* MEF2C (128903066): MADS-box transcription enhancer factor 2C [K04454]
* AKT2 (128903863): RAC-beta serine/threonine-protein kinase [K04456; EC 2.7.11.1]
* AKT3 (128906600): RAC-gamma serine/threonine-protein kinase isoform X1 [K04456; EC 2.7.11.1]
* AKT1 (128908904): RAC-alpha serine/threonine-protein kinase isoform X1 [K04456; EC 2.7.11.1]
* 128902009: mothers against decapentaplegic homolog 2 isoform X1 [K04500]
* CCND1 (128908362): G1/S-specific cyclin-D1 [K04503]
* GNB1 (128918405): guanine nucleotide-binding protein G(I)/G(S)/G(T) subunit beta-1 [K04536]
* GNB4 (128911812): guanine nucleotide-binding protein subunit beta-4 isoform X1 [K04538]
* GNB5 (128915205): guanine nucleotide-binding protein subunit beta-5 [K04539]
* GNG4 (128907162): guanine nucleotide-binding protein G(I)/G(S)/G(O) subunit gamma-4 [K04541]
* GNG5 (128913524): guanine nucleotide-binding protein G(I)/G(S)/G(O) subunit gamma-5 [K04542]
* GNG7 (128900505): guanine nucleotide-binding protein G(I)/G(S)/G(O) subunit gamma-7 [K04543]
* GNG10 (128902734): guanine nucleotide-binding protein G(I)/G(S)/G(O) subunit gamma-10 [K04545]
* 128905186: guanine nucleotide-binding protein G(I)/G(S)/G(O) subunit gamma-11 [K04546]
* GNG13 (128914238): guanine nucleotide-binding protein G(I)/G(S)/G(O) subunit gamma-13 [K04547]
* GNGT2 (128919149): guanine nucleotide-binding protein G(I)/G(S)/G(O) subunit gamma-T2 [K04549]
* GNAI3 (128900392): guanine nucleotide-binding protein G(i) subunit alpha-3 isoform X1 [K04630]
* GNAI1 (128914128): guanine nucleotide-binding protein G(i) subunit alpha-1 [K04630]
* GNAI2 (128915754): guanine nucleotide-binding protein G(i) subunit alpha-2 [K04630]
* 128901959: guanine nucleotide-binding protein G(q) subunit alpha [K04634]
* 128902254: guanine nucleotide-binding protein G(q) subunit alpha-like isoform X1 [K04634]
* GNA13 (128917876): guanine nucleotide-binding protein subunit alpha-13 [K04639]
* TGFBR1 (128905077): TGF-beta receptor type-1 isoform X1 [K04674; EC 2.7.11.30]
* RPS6KB1 (128912373): ribosomal protein S6 kinase beta-1 [K04688; EC 2.7.11.1]
* SPHK1 (128917970): sphingosine kinase 1 [K04718; EC 2.7.1.91]
* ITPR1 (128915541): inositol 1,4,5-trisphosphate receptor type 1 isoform X1 [K04958]
* ITPR2 (128904284): inositol 1,4,5-trisphosphate receptor type 2 [K04959]
* ITPR3 (128900196): inositol 1,4,5-trisphosphate receptor type 3 [K04960]
* RYR2 (128906505): ryanodine receptor 2 isoform X1 [K04962]
* RYR3 (128908247): ryanodine receptor 3 isoform X1 [K04963]
* APLN (128914613): apelin [K05225]
* 128908666: cadherin 1, type 1, E-cadherin [K05689]
* SLC9A1 (128918828): sodium/hydrogen exchanger 1 [K05742]
* SLC8A1 (128906964): sodium/calcium exchanger 1 isoform X1 [K05849]
* SLC8A3 (128909220): sodium/calcium exchanger 3 isoform X1 [K05849]
* PLCB4 (128906836): 1-phosphatidylinositol 4,5-bisphosphate phosphodiesterase beta-4 [K05858; EC 3.1.4.11]
* PLCB1 (128907839): 1-phosphatidylinositol 4,5-bisphosphate phosphodiesterase beta-1 isoform X1 [K05858; EC 3.1.4.11]
* PLCB2 (128908469): 1-phosphatidylinositol 4,5-bisphosphate phosphodiesterase beta-2 isoform X1 [K05858; EC 3.1.4.11]
* 128900684: calcium/calmodulin-dependent protein kinase type IV-like [K05869; EC 2.7.11.17]
* CAMK4 (128902617): calcium/calmodulin-dependent protein kinase type IV isoform X1 [K05869; EC 2.7.11.17]
* JAG1 (128907509): jagged-1 [K06052]
* SPP1 (128909826): secreted phosphoprotein 1 [K06250]
* CCN2 (128907820): connective tissue growth factor (insulin-like growth factor-binding protein 8) [K06827]
* 128918972: connective tissue growth factor (insulin-like growth factor-binding protein 8) [K06827]
* 128901907: 5'-AMP-activated protein kinase catalytic subunit alpha-1-like [K07198; EC 2.7.11.31]
* 128902018: 5'-AMP-activated protein kinase catalytic subunit alpha-1-like isoform X1 [K07198; EC 2.7.11.31]
* 128902209: 5'-AMP-activated protein kinase catalytic subunit alpha-1 isoform X1 [K07198; EC 2.7.11.31]
* PRKAA2 (128914150): 5'-AMP-activated protein kinase catalytic subunit alpha-2 isoform X1 [K07198; EC 2.7.11.31]
* PRKAB2 (128913543): 5'-AMP-activated protein kinase subunit beta-2 isoform X1 [K07199]
* PRKAB1 (128917198): 5'-AMP-activated protein kinase subunit beta-1 isoform X1 [K07199]
* PRKAG1 (128901241): 5'-AMP-activated protein kinase subunit gamma-1 isoform X1 [K07200]
* PRKAG2 (128906149): 5'-AMP-activated protein kinase subunit gamma-2 isoform X1 [K07200]
* PRKAG3 (128913066): 5'-AMP-activated protein kinase subunit gamma-3 isoform X1 [K07200]
* PPARGC1A (128910003): peroxisome proliferator-activated receptor gamma coactivator 1-alpha isoform X1 [K07202]
* MTOR (128918270): serine/threonine-protein kinase mTOR isoform X1 [K07203; EC 2.7.11.1]
* GNB3 (128904222): guanine nucleotide-binding protein G(I)/G(S)/G(T) subunit beta-3 [K07825]
* GNG2 (128909423): guanine nucleotide-binding protein G(I)/G(S)/G(O) subunit gamma-2 [K07826]
* KRAS (128914000): GTPase KRas isoform X1 [K07827]
* NRAS (128900210): GTPase NRas isoform X1 [K07828]
* RRAS2 (128908866): ras-related protein R-Ras2 [K07830]
* MRAS (128912827): Ras-related protein M-Ras [K07831]
* ADCY1 (128905714): adenylate cyclase type 1 isoform X1 [K08041; EC 4.6.1.1]
* ADCY2 (128905654): adenylate cyclase type 2 isoform X1 [K08042; EC 4.6.1.1]
* ADCY3 (128907497): adenylate cyclase type 3 isoform X1 [K08043; EC 4.6.1.1]
* ADCY5 (128912369): adenylate cyclase type 5 [K08045; EC 4.6.1.1]
* ADCY6 (128901258): LOW QUALITY PROTEIN: adenylate cyclase type 6 [K08046; EC 4.6.1.1]
* ADCY7 (128908370): adenylate cyclase type 7 [K08047; EC 4.6.1.1]
* ADCY8 (128906210): adenylate cyclase type 8 isoform X1 [K08048; EC 4.6.1.1]
* ADCY9 (128913706): adenylate cyclase type 9 isoform X1 [K08049; EC 4.6.1.1]
* PIK3R4 (128904824): phosphoinositide 3-kinase regulatory subunit 4 [K08333; EC 2.7.11.1]
* BECN1 (128919191): beclin [K08334]
* PLIN1 (128915310): perilipin-1 [K08768]
* EGR1 (128916327): early growth response protein 1 [K09203]
* MEF2A (128914546): MADS-box transcription enhancer factor 2A [K09260]
* MEF2B (128900668): MADS-box transcription enhancer factor 2B [K09261]
* MEF2D (128901153): MADS-box transcription enhancer factor 2D [K09262]
* MYL2 (128917078): myosin regulatory light chain 2, ventricular/cardiac muscle isoform [K10351]
* MAP1LC3C (128907320): microtubule-associated protein 1 light chain [K10435]
* MAP1LC3B (128908178): microtubule-associated protein 1 light chain [K10435]
* MAP1LC3A (128916638): microtubule-associated protein 1 light chain [K10435]
* HDAC4 (128912964): histone deacetylase 4 isoform X1 [K11406; EC 3.5.1.98]
* HDAC5 (128919214): histone deacetylase 5 isoform X1 [K11406; EC 3.5.1.98]
* TFAM (128910935): transcription factor A, mitochondrial [K11830]
* NRF1 (128904070): nuclear respiratory factor 1 [K11831]
* ACTA2 (128910962): actin, aortic smooth muscle [K12313]
* MYL3 (128906006): myosin light chain 3 [K12749]
* 128919123: myosin light chain 1/3, skeletal muscle isoform isoform X1 [K12750]
* NOS1 (128917230): nitric oxide synthase, brain isoform X1 [K13240; EC 1.14.13.39]
* NOS2 (128912569): nitric oxide synthase, inducible [K13241; EC 1.14.13.39]
* PDE3B (128909393): cGMP-inhibited 3',5'-cyclic phosphodiesterase 3B [K13296; EC 3.1.4.17]
* KLF2 (128900777): krueppel-like factor 2 [K17845]
* PRKCE (128907859): protein kinase C epsilon type [K18050; EC 2.7.11.13]
* PIK3CG (128918830): phosphatidylinositol 4,5-bisphosphate 3-kinase catalytic subunit gamma isoform [K21289; EC 2.7.1.153]
* PIK3R5 (128918176): phosphoinositide-3-kinase regulatory subunit 5/6 [K21290]
* PIK3R6 (128918178): phosphoinositide-3-kinase regulatory subunit 5/6 [K21290]
* SMAD3 (128914494): mothers against decapentaplegic homolog 3 [K23605]
* APELA (128910014): apelin receptor early endogenous ligand [K25355]
